Solute transport > channels > VIC superfamily > cyclic nucleotide-gated cation channel (CNGC)
Populus trichocarpa, MapMan bin assignment (PLAZA 5.0)

Identifier: 24.3.2.4
Parent bin: Solute transport > channels > VIC superfamily

Genes assigned to this bin (19):
LOC7493390, LOC7454025, Potri.006G271480, LOC7458723, LOC18095658, LOC7489824, LOC18104412, LOC7493233, LOC7453833, LOC7457394, LOC18105574, LOC7484556, LOC7491149, LOC7492774, LOC18105573, LOC7461611, LOC18107312, LOC18094254, LOC18107259
